Pathway: Bacterial chemotaxis - Rhizobium johnstonii
KEGG pathway rle02030
Organism: Rhizobium johnstonii (Prokaryotes > Bacteria > Alphaproteobacteria > Rhizobium)
The steps and any description are KEGG's general ones. This genome's genes are matched to them by orthology.
Class: Cellular Processes > Cell motility

Chemotaxis is the process by which cells sense chemical gradients in their environment and then move towards more favorable conditions. In chemotaxis, events at the receptors control autophosphorylation of the CheA histidine kinase, and the phosphohistidine is the substrate for the response regulator CheY, which catalyzes the transfer of the phosphoryl group to a conserved aspartate. The resulting CheY-P can interact with the switch mechanism in the motor. This interaction causes a change in behavior, such as in direction or speed of rotation of flagella.

## Interactions and regulation (reference wiring, genes placed by orthology)
* cheA1/cheA2 activates cheY3 group (cheY3, cheY1, cheY2, RL3759 [cheY]) and cheB1/cheB2 by phosphorylation.
* cheB1/cheB2 activates and inhibits mcpR group (mcpR, mcpY2, mcpN, MCP chemoreceptor protein, mcpQ, mcpS, mcpL, mcpX, mcpH, mcpT, mcrA, mcrB, mcrC, hemAT, mcpZ, mcpI, mcpJ, mcpE, mcpK, mcpO, mcpB, mcpG, mcpD, mcpM, mcpC) by demethylation.
* mcpR group activates the complex of cheW1/cheW2/cheW3 + cheA1/cheA2.
* cheY3 group acts indirectly on the complex of fliN + fliM + fliG.
* The complex of fliN + fliM + fliG acts indirectly on the complex of motA + motB/RL4023 [motB].
* cheD1 activates mcpR group.
* cheR1/cheR2 activates and inhibits mcpR group by methylation.
* cheX1 inhibits cheY3 group by dephosphorylation.
* fliN inhibits cheY3 group by dephosphorylation.
* D-Ribose activates RL4172 [rbsB] group (RL4172 [rbsB], RL0518 [rbsB], RL2448 [rbsB], RL2721 [rbsB], pRL100396 [rbsB], pRL120756 [rbsB], pRL100415 [rbsB], pRL120284 [rbsB], pRL110169 [rbsB], RL3840 [rbsB], RL1996 [rbsB], RL0629 [rbsB], pRL90085 [rbsB], pRL90225 [rbsB], RL0908 [rbsB]).
* Dipeptide activates dppA.
* Serine activates mcpQ/mcpM/mcpC.
* mcpQ/mcpM/mcpC activates the complex of cheW1/cheW2/cheW3 + cheA1/cheA2.

## Genes
* mcpR (pRL120056): probable MCP type chemoreceptor. [K03406]
* mcpY2 (pRL120068): probable MCP type chemoreceptor. [K03406]
* mcpN (RL2931): probable MCP type chemoreceptor. [K03406]
* MCP chemoreceptor protein (RL1386): putative MCP chemoreceptor protein [K03406]
* mcpQ (RL4387): probable MCP type chemoreceptor. [K03406, K05874]
* mcpS (pRL80031): probable MCP type chemoreceptor. [K03406]
* mcpL (RL1065): probable MCP type chemoreceptor. [K03406]
* mcpX (RL0426): probable mcp type chemoreceptor, ortholog of S. meliloti mcpX [K03406]
* mcpH (RL0429): probably MCP type chemoreceptor [K03406]
* mcpT (RL0455): probable MCP type chemoreceptor, ortholog of S. meliloti mcpT [K03406]
* mcrA (RL4031): Chemoreceptor of MCP family, unusual structure. Methyl-accepting chemoreceptor [K03406]
* mcrB (RL4032): Chemoreceptor of MCP family, unusual structure. Methyl-accepting chemoreceptor [K03406]
* mcrC (RL4033): Chemoreceptor of MCP family, unusual structure. Methyl-accepting chemoreceptor [K03406]
* hemAT (RL0685): Chemoreceptor, MCP family. No methylation domains, homolog of HemAT [K03406]
* mcpZ (RL0757): Probable MCP type chemoreceptor, Ortholog of S. meliloti McpZ [K03406]
* mcpI (RL0758): probable MCP type chemoreceptor. [K03406]
* mcpJ (RL0949): probable MCP type chemoreceptor. [K03406]
* mcpE (RL0564): probable MCP type chemoreceptor. [K03406]
* mcpK (RL0972): probable MCP type chemoreceptor. [K03406]
* mcpO (RL3985): probable MCP type chemoreceptor. [K03406]
* mcpB (pRL120683): probable MCP type chemoreceptor. [K03406]
* mcpG (pRL100403): Probable MCP type chemoreceptor; Plasmid location widely conserved among strains. [K03406]
* mcpD (RL2683): Probable MCP type chemoreceptor [K03406]
* mcpM (RL1318): probable MCP type chemoreceptor. [K03406, K05874]
* mcpC (pRL120312): probable MCP type chemoreceptor. [K05874]
* RL4172: putative solute-binding component of ABC transporter [K10439]
* RL0518: putative solute-binding component of ABC transporter [K10439]
* RL2448: putative solute-binding component of ABC transporter [K10439]
* RL2721: putative D-ribose-binding protein component of ABC transporter [K10439]
* pRL100396: conserved hypothetical exported protein [K10439]
* pRL120756: putative transporter component [K10439]
* pRL100415: putative substrate-binding component of ABC transporter [K10439]
* pRL120284: putative ABC transporter component [K10439]
* pRL110169: putative substrate-binding component of ABC transporter [K10439]
* RL3840: putative substrate-binding protein component of ABC transporter [K10439]
* RL1996: putative solute-binding component of ABC transporter [K10439]
* RL0629: putative component of ABC transporter [K10439]
* pRL90085: putative periplasmic substrate binding component of ABC transporter [K10439]
* pRL90225: putative binding periplasmic protein of ABC transporter [K10439]
* RL0908: putative solute-binding component of ABC transporter [K10439]
* dppA (RL0778): putative dipeptide binding component of ABC transporter [K12368]
* cheA1 (RL0688): CheA sensor kinase. Major chemotaxis regulator [K03407; EC 2.7.13.3]
* cheA2 (RL4035): CheA2-sensor kinase of secondary chemotaxis operon [K03407; EC 2.7.13.3]
* cheW1 (RL3289): putative chemotaxis protein [K03408]
* cheW2 (RL4386): putative chemotaxis protein [K03408]
* cheW3 (RL4030): CheW3 [K03408]
* cheW2 (RL4034): CheW2-putative coupling protein of secondary chemotaxis operon [K03408]
* cheW1 (RL0689): CheW [K03408]
* RL3759: putative two-component response regulator transcriptional regulatory protein [K03413]
* cheY3 (RL4036): CheY3-response regulator of secondary chemotaxis operon [K03413]
* cheY1 (RL0687): CheY protein, probably minor role in reorientation [K03413]
* cheY2 (RL0692): CheY2-probable major role in interaction with flagellar motor [K03413]
* cheX1 (RL0686): putative chemotaxis related CheX protein [K03409]
* cheB1 (RL0691): CheB methylesterase [K03412; EC 3.1.1.61, 3.5.1.44]
* cheB2 (RL4028): CheB2-secondary chemotaxis operon, methylesterase [K03412; EC 3.1.1.61, 3.5.1.44]
* cheD1 (RL0693): putative chemotaxis related protein [K03411; EC 3.5.1.44]
* cheR1 (RL0690): CheR [K00575; EC 2.1.1.80]
* cheR2 (RL4029): CheR2-secondary chemotaxis operon, methyltransferase [K00575; EC 2.1.1.80]
* fliG (RL0700): putative flagellar motor switch protein [K02410]
* fliM (RL0702): putative flagella motor switch protein [K02416]
* fliN (RL0701): putative flagellar motor switch protein [K02417]
* motA (RL0703): putative chemotaxis motility protein [K02556]
* RL4023: putative chemotaxis protein [K02557]
* motB (RL0723): putative motility protein [K02557]
